Pyrimidine metabolism - Sinorhizobium fredii HH103
KEGG pathway sfh00240
Organism: Sinorhizobium fredii HH103 (Prokaryotes > Bacteria > Alphaproteobacteria > Sinorhizobium)
The steps and any description are KEGG's general ones. This genome's genes are matched to them by orthology.
Class: Metabolism > Nucleotide metabolism

Pyrimidine degradation, uracil => beta-alanine, thymine => 3-aminoisobutanoate (module M00046, complete in this genome)
1) Uracil <=> 5,6-Dihydrouracil. 5,6-Dihydrouracil + NAD+ <=> Uracil + NADH + H+ (R00977, EC 1.3.1.1). Catalysed by dihydropyrimidine dehydrogenase (NAD+) subunit PreT: SFHH103_02341; dihydropyrimidine dehydrogenase (NAD+) subunit PreA: SFHH103_02342.
2) 5,6-Dihydrouracil <=> 3-Ureidopropionate. 5,6-Dihydrouracil + H2O <=> 3-Ureidopropionate (R02269, EC 3.5.2.2). Catalysed by dihydropyrimidinase: dht (SFHH103_02348).
3) 3-Ureidopropionate => beta-Alanine. 3-Ureidopropionate + H2O <=> beta-Alanine + CO2 + Ammonia (R00905, EC 3.5.1.6). Catalysed by beta-ureidopropionase / N-carbamoyl-L-amino-acid hydrolase: amaB (SFHH103_01779), SFHH103_02347.
4) New starting compound: Thymine <=> (R)-5,6-Dihydrothymine. (R)-5,6-Dihydrothymine + NAD+ <=> Thymine + NADH + H+ (R11026, EC 1.3.1.1). Catalysed by dihydropyrimidine dehydrogenase (NAD+) subunit PreT: SFHH103_02341; dihydropyrimidine dehydrogenase (NAD+) subunit PreA: SFHH103_02342.
5) (R)-5,6-Dihydrothymine <=> (R)-3-Ureidoisobutyrate. (R)-5,6-Dihydrothymine + H2O <=> (R)-3-Ureidoisobutyrate (R03055, EC 3.5.2.2). Catalysed by dihydropyrimidinase: dht.
6) (R)-3-Ureidoisobutyrate => (R)-3-Amino-2-methylpropanoate. (R)-3-Ureidoisobutyrate + H2O <=> (R)-3-Amino-2-methylpropanoate + CO2 + Ammonia (R04666, EC 3.5.1.6). Catalysed by beta-ureidopropionase / N-carbamoyl-L-amino-acid hydrolase: amaB, SFHH103_02347.

Pyrimidine deoxyribonucleotide biosynthesis, UDP => dTTP (module M00938, complete in this genome)
1) UDP => dUDP. dUDP + Thioredoxin disulfide + H2O <=> Thioredoxin + UDP (R02018, EC 1.17.4.1). Catalysed by ribonucleoside-diphosphate reductase alpha chain: nrdJ (SFHH103_01449), nrdE (SFHH103_06725); ribonucleoside-diphosphate reductase beta chain: nrdF (SFHH103_06724).
2) dUDP <=> dUTP. ATP + dUDP <=> ADP + dUTP (R02331, EC 2.7.4.6). Catalysed by nucleoside-diphosphate kinase: ndk (SFHH103_00842).
3) dUTP => dUMP. dUTP + H2O <=> dUMP + Diphosphate (R02100, EC 3.6.1.23). Catalysed by dUTP diphosphatase: dut (SFHH103_03943).
4) dUMP => dTMP. dUMP + 5,10-Methylenetetrahydrofolate <=> Dihydrofolate + dTMP (R02101, EC 2.1.1.45). Catalysed by thymidylate synthase: thyA (SFHH103_01965).
5) dTMP => dTDP. ATP + dTMP <=> ADP + dTDP (R02094, EC 2.7.4.9). Catalysed by dTMP kinase: tmk (SFHH103_01494).
6) dTDP <=> dTTP. ATP + dTDP <=> ADP + dTTP (R02093, EC 2.7.4.6). Catalysed by nucleoside-diphosphate kinase: ndk.

Pyrimidine ribonucleotide biosynthesis, UMP => UDP/UTP,CDP/CTP (module M00052, complete in this genome)
1) UMP <=> UDP. ATP + UMP <=> ADP + UDP (R00158, EC 2.7.4.22). Catalysed by uridylate kinase: pyrH (SFHH103_01220).
2) UDP <=> UTP. ATP + UDP <=> ADP + UTP (R00156, EC 2.7.4.6). Catalysed by nucleoside-diphosphate kinase: ndk.
3) UTP => CTP. ATP + UTP + Ammonia <=> ADP + Orthophosphate + CTP (R00571, EC 6.3.4.2). Catalysed by CTP synthase: pyrG (SFHH103_01163). Alternatively: ATP + UTP + L-Glutamine + H2O <=> ADP + Orthophosphate + CTP + L-Glutamate (R00573, EC 6.3.4.2). Catalysed by CTP synthase: pyrG.
4) CTP <=> CDP. ATP + CDP <=> ADP + CTP (R00570, EC 2.7.4.6). Catalysed by nucleoside-diphosphate kinase: ndk.

Deoxyribonucleotide biosynthesis, ADP/GDP/CDP/UDP => dATP/dGTP/dCTP/dUTP (module M00053, complete in this genome)
1) ADP => dADP. dADP + Thioredoxin disulfide + H2O <=> Thioredoxin + ADP (R02017, EC 1.17.4.1). Catalysed by ribonucleoside-diphosphate reductase alpha chain: nrdJ, nrdE; ribonucleoside-diphosphate reductase beta chain: nrdF.
2) dADP => dATP. ATP + dADP <=> ADP + dATP (R01137, EC 2.7.4.6). Catalysed by nucleoside-diphosphate kinase: ndk.
3) New starting compound: GDP => dGDP. dGDP + Thioredoxin disulfide + H2O <=> GDP + Thioredoxin (R02019, EC 1.17.4.1). Catalysed by ribonucleoside-diphosphate reductase alpha chain: nrdJ, nrdE; ribonucleoside-diphosphate reductase beta chain: nrdF.
4) dGDP => dGTP. ATP + dGDP <=> ADP + dGTP (R01857, EC 2.7.4.6). Catalysed by nucleoside-diphosphate kinase: ndk.
5) New starting compound: CDP => dCDP. dCDP + Thioredoxin disulfide + H2O <=> Thioredoxin + CDP (R02024, EC 1.17.4.1). Catalysed by ribonucleoside-diphosphate reductase alpha chain: nrdJ, nrdE; ribonucleoside-diphosphate reductase beta chain: nrdF.
6) dCDP <=> dCTP. ATP + dCDP <=> ADP + dCTP (R02326, EC 2.7.4.6). Catalysed by nucleoside-diphosphate kinase: ndk.
7) New starting compound: UDP => dUDP. Reaction R02018 (nrdJ, nrdE, nrdF), as in step 1 of module M00938.
8) dUDP <=> dUTP. Reaction R02331 (ndk), as in step 2 of module M00938.

De novo pyrimidine biosynthesis, glutamine (+ PRPP) => UMP (module M00051, partly present)
1) L-Glutamine => Carbamoyl phosphate. 2 ATP + L-Glutamine + HCO3- + H2O <=> 2 ADP + Orthophosphate + L-Glutamate + Carbamoyl phosphate (R00575, EC 6.3.5.5). Catalysed by carbamoyl-phosphate synthase large subunit: carB (SFHH103_01466), SFHH103_05959; carbamoyl-phosphate synthase small subunit: carA (SFHH103_02133).
2) Carbamoyl phosphate => N-Carbamoyl-L-aspartate. Carbamoyl phosphate + L-Aspartate <=> Orthophosphate + N-Carbamoyl-L-aspartate (R01397, EC 2.1.3.2). Catalysed by aspartate carbamoyltransferase catalytic subunit: pyrB (SFHH103_01026).
3) N-Carbamoyl-L-aspartate <=> (S)-Dihydroorotate. (S)-Dihydroorotate + H2O <=> N-Carbamoyl-L-aspartate (R01993, EC 3.5.2.3). Catalysed by dihydroorotase: pyrc1 (SFHH103_00109), pyrc3 (SFHH103_01025).
4) (S)-Dihydroorotate <=> Orotate. (S)-Dihydroorotate + Quinone <=> Orotate + Hydroquinone (R01868, EC 1.3.5.2). Catalysed by dihydroorotate dehydrogenase: pyrD (SFHH103_00203).
5) Orotate + 5-Phospho-alpha-D-ribose 1-diphosphate <=> Orotidine 5'-phosphate. Orotidine 5'-phosphate + Diphosphate <=> Orotate + 5-Phospho-alpha-D-ribose 1-diphosphate (R01870, EC 2.4.2.10). Catalysed by orotate phosphoribosyltransferase: pyrE (SFHH103_00110).
6) Orotidine 5'-phosphate => UMP. Orotidine 5'-phosphate <=> UMP + CO2 (R00965, EC 4.1.1.23). Catalysed by orotidine-5'-phosphate decarboxylase: pyrF (SFHH103_03903).

Further reactions
- Uracil => (Z)-3-Ureidoacrylate peracid. Uracil + Reduced FMN + Oxygen <=> (Z)-3-Ureidoacrylate peracid + FMN (R09936, EC 1.14.99.46). Catalysed by flavin reductase: hpaC (SFHH103_05221).
- Uracil => UMP. UMP + Diphosphate <=> Uracil + 5-Phospho-alpha-D-ribose 1-diphosphate (R00966, EC 2.4.2.9). Catalysed by uracil phosphoribosyltransferase: upp (SFHH103_03630).
- UMP => Uridine. UMP + H2O <=> Uridine + Orthophosphate (R00963, EC 3.1.3.5). Catalysed by 5'/3'-nucleotidase: surE (SFHH103_01255); 5'-nucleotidase / UDP-sugar diphosphatase: SFHH103_02859.
- Uracil <=> Pseudouridine 5'-phosphate. Uracil + D-Ribose 5-phosphate <=> Pseudouridine 5'-phosphate + H2O (R01055, EC 4.2.1.70). Catalysed by pseudouridylate synthase: SFHH103_01536.
- dUMP => dUDP. ATP + dUMP <=> ADP + dUDP (R02098, EC 2.7.4.9). Catalysed by dTMP kinase: tmk.
- dUMP => Deoxyuridine. dUMP + H2O <=> Deoxyuridine + Orthophosphate (R02102, EC 3.1.3.5, 3.1.3.89). Catalysed by 5'/3'-nucleotidase: surE; 5'-nucleotidase: SFHH103_00785; 5'-nucleotidase / UDP-sugar diphosphatase: SFHH103_02859.
- Deoxyuridine => dUMP. ATP + Deoxyuridine <=> ADP + dUMP (R02099, EC 2.7.1.21). Catalysed by thymidine kinase: tdk (SFHH103_02234).
- Deoxyuridine <=> Uracil. Deoxyuridine + Orthophosphate <=> Uracil + 2-Deoxy-D-ribose 1-phosphate (R02484, EC 2.4.2.4). Catalysed by thymidine phosphorylase: deoA (SFHH103_03628).
- dTMP => Thymidine. dTMP + H2O <=> Thymidine + Orthophosphate (R01569, EC 3.1.3.5, 3.1.3.89). Catalysed by 5'/3'-nucleotidase: surE; 5'-nucleotidase: SFHH103_00785; 5'-nucleotidase / UDP-sugar diphosphatase: SFHH103_02859.
- Thymidine => dTMP. ATP + Thymidine <=> ADP + dTMP (R01567, EC 2.7.1.21). Catalysed by thymidine kinase: tdk.
- Thymidine <=> Thymine + 2-Deoxy-D-ribose 1-phosphate. Thymidine + Orthophosphate <=> Thymine + 2-Deoxy-D-ribose 1-phosphate (R01570, EC 2.4.2.4). Catalysed by thymidine phosphorylase: deoA.
- dTTP => dTMP. dTTP + H2O <=> dTMP + Diphosphate (R11323, EC 3.6.1.9, 3.6.1.-). Catalysed by nucleoside triphosphate diphosphatase: mazG (SFHH103_01189); nucleoside triphosphate pyrophosphatase: maf (SFHH103_00266), SFHH103_03500.
- UTP => UMP. UTP + H2O <=> UMP + Diphosphate (R00662, EC 3.6.1.9, 3.6.1.-). Catalysed by nucleoside triphosphate diphosphatase: mazG; nucleoside triphosphate pyrophosphatase: maf, SFHH103_03500.
- CTP => CMP. CTP + H2O <=> CMP + Diphosphate (R00515, EC 3.6.1.9, 3.6.1.-). Catalysed by nucleoside triphosphate diphosphatase: mazG; nucleoside triphosphate pyrophosphatase: maf, SFHH103_03500.
- Cytosine => Uracil. Cytosine + H2O <=> Uracil + Ammonia (R00974, EC 3.5.4.1). Catalysed by cytosine/creatinine deaminase: codA (SFHH103_05504).
- CMP => Cytidine. CMP + H2O <=> Cytidine + Orthophosphate (R00511, EC 3.1.3.5). Catalysed by 5'/3'-nucleotidase: surE; 5'-nucleotidase / UDP-sugar diphosphatase: SFHH103_02859.
- CMP <=> CDP. ATP + CMP <=> ADP + CDP (R00512, EC 2.7.4.25). Catalysed by CMP/dCMP kinase: cmk (SFHH103_03821).
- dCMP => Deoxycytidine. dCMP + H2O <=> Deoxycytidine + Orthophosphate (R01664, EC 3.1.3.5, 3.1.3.89). Catalysed by 5'/3'-nucleotidase: surE; 5'-nucleotidase: SFHH103_00785; 5'-nucleotidase / UDP-sugar diphosphatase: SFHH103_02859.
- dCMP <=> dCDP. ATP + dCMP <=> ADP + dCDP (R01665, EC 2.7.4.25). Catalysed by CMP/dCMP kinase: cmk.
- 2'-Deoxy-5-hydroxymethylcytidine-5'-diphosphate => 2'-Deoxy-5-hydroxymethylcytidine-5'-triphosphate. 2'-Deoxy-5-hydroxymethylcytidine-5'-diphosphate + ATP <=> 2'-Deoxy-5-hydroxymethylcytidine-5'-triphosphate + ADP (R00139, EC 2.7.4.6). Catalysed by nucleoside-diphosphate kinase: ndk.
- Deoxycytidine => Deoxyuridine. Deoxycytidine + H2O <=> Deoxyuridine + Ammonia (R02485, EC 3.5.4.5). Catalysed by cytidine deaminase: SFHH103_03626.
- dCTP => dUTP. dCTP + H2O <=> dUTP + Ammonia (R02325, EC 3.5.4.13). Catalysed by dCTP deaminase: dcd (SFHH103_00178).
- Cytidine => Uridine. Cytidine + H2O <=> Uridine + Ammonia (R01878, EC 3.5.4.5). Catalysed by cytidine deaminase: SFHH103_03626.
- 5-Methylcytosine => Thymine. 5-Methylcytosine + H2O <=> Thymine + Ammonia (R01411, EC 3.5.4.1). Catalysed by cytosine/creatinine deaminase: codA.
- 2',3'-Cyclic UMP => 3'-UMP. 2',3'-Cyclic UMP + H2O <=> 3'-UMP (R03538, EC 3.1.4.16). Catalysed by 2',3'-cyclic-nucleotide 2'-phosphodiesterase / 3'-nucleotidase: cpdB (SFHH103_01382); 2',3'-cyclic-nucleotide 2'-phosphodiesterase: SFHH103_02812.
- 3'-UMP => Uridine. 3'-UMP + H2O <=> Uridine + Orthophosphate (R01877, EC 3.1.3.6). Catalysed by 2',3'-cyclic-nucleotide 2'-phosphodiesterase / 3'-nucleotidase: cpdB; 5'/3'-nucleotidase: surE.
- 2',3'-Cyclic CMP => 3'-CMP. 2',3'-Cyclic CMP + H2O <=> 3'-CMP (R03929, EC 3.1.4.16). Catalysed by 2',3'-cyclic-nucleotide 2'-phosphodiesterase / 3'-nucleotidase: cpdB; 2',3'-cyclic-nucleotide 2'-phosphodiesterase: SFHH103_02812.
- 3'-CMP => Cytidine. 3'-CMP + H2O <=> Cytidine + Orthophosphate (R02370, EC 3.1.3.6). Catalysed by 2',3'-cyclic-nucleotide 2'-phosphodiesterase / 3'-nucleotidase: cpdB; 5'/3'-nucleotidase: surE.

Compounds on the reference map, across all species
UDP; DNA; RNA; CMP; CTP; L-Glutamine; UTP; Urea; beta-Alanine; UMP; Uracil; CDP; 5-Phospho-alpha-D-ribose 1-diphosphate; Carbamoyl phosphate; Thymine; Thymidine; 3-Oxopropanoate; dCMP; Orotate; Uridine; (S)-Dihydroorotate; dTDP; dTMP; dUMP; Cytosine; Malonate; 5,6-Dihydrouracil; N-Carbamoyl-L-aspartate; dCTP; dTTP; dUTP; Cytidine; Deoxyuridine; 2-Deoxy-D-ribose 1-phosphate; dCDP; Barbiturate; Deoxycytidine; 3',5'-Cyclic CMP; 3-Hydroxypropanoate; Orotidine 5'-phosphate; Pseudouridine 5'-phosphate; (R)-3-Amino-2-methylpropanoate; dUDP; 3'-UMP; Carbamate; Pseudouridine; Methylmalonate; 2',3'-Cyclic CMP; 2',3'-Cyclic UMP; 5-Methylcytosine; 3-Ureidopropionate; 5-Hydroxymethyldeoxycytidylate; 5-Methylbarbiturate; 3'-CMP; P1,P4-Bis(5'-uridyl) tetraphosphate; 2'-Deoxy-5-hydroxymethylcytidine-5'-diphosphate; 2'-Deoxy-5-hydroxymethylcytidine-5'-triphosphate; 3-Oxo-3-ureidopropanoate; (Z)-3-Ureidoacrylate peracid; (Z)-3-Peroxyaminoacrylate; Aminoacrylate; Ureidoacrylate; 3-Oxo-3-ureidoisobutyrate; (R)-5,6-Dihydrothymine; (R)-3-Ureidoisobutyrate; 3',5'-Cyclic UMP

Modules complete in this genome
- Pyrimidine degradation, uracil => beta-alanine, thymine => 3-aminoisobutanoate (M00046)
- Pyrimidine ribonucleotide biosynthesis, UMP => UDP/UTP,CDP/CTP (M00052)
- Deoxyribonucleotide biosynthesis, ADP/GDP/CDP/UDP => dATP/dGTP/dCTP/dUTP (M00053)
- Pyrimidine deoxyribonucleotide biosynthesis, UDP => dTTP (M00938)

Related pathways
- Pentose phosphate pathway; Arginine biosynthesis; Alanine, aspartate and glutamate metabolism; Valine, leucine and isoleucine degradation; beta-Alanine metabolism
